Methionine salvage pathway

Organism: Oryza officinalis
Source: Plant Reactome R-OOF-1119624; GO: L-methionine salvage (GO:0071267)

Inferred computationally, by protein orthology, from the curated rice pathway; names of forms and residue numbers follow that pathway's proteins.

Part of: Amino acid metabolism

Steps, following the curated links (steps without a link are placed after those that make their inputs):

1. Methylthioadenosine nucleosidase
Equation: 5'-methylthioadenosine + H2O → 5-methylthioribose + Ade
Takes place in: cytosol
Catalyst: Homologues of MTA/SAH nucleosidase (LOC_OS06G02220.1), methylthioadenosine nucleosidase activity (EC 3.2.2.16)
Where:
  5'-methylthioadenosine = 5'-S-methyl-5'-thioadenosine
  5-methylthioribose = S-methyl-5-thio-D-ribose
  Ade = adenine
  Homologues of MTA/SAH nucleosidase (LOC_OS06G02220.1) = any of OfLcomp2532_c2_seq1, OfLcomp2532_c2_seq2
Followed by: step 2

2. 5-methylthioribose kinase
Equation: ATP + 5-methylthioribose → ADP + 5-methylthioribose-1-phosphate
Takes place in: cytosol
Catalyst: OfLcomp6753_c0_seq1, S-methyl-5-thioribose kinase activity (EC 2.7.1.100)
Where:
  5-methylthioribose-1-phosphate = S-methyl-5-thio-alpha-D-ribose 1-phosphate
Followed by: step 3

3. 5-methylthioribose-1-phosphate isomerase
Equation: 5-methylthioribose-1-phosphate → 5-methylthioribulose-1-phosphate
Takes place in: cytosol
Catalyst: Homologues of methylthioribose-1-phosphate isomerase (LOC_OS11G11050.1), S-methyl-5-thioribose-1-phosphate isomerase activity (EC 5.3.1.23)
Where:
  5-methylthioribulose-1-phosphate = S-methyl-5-thio-D-ribulose 1-phosphate
  Homologues of methylthioribose-1-phosphate isomerase (LOC_OS11G11050.1) = any of OfLcomp958_c0_seq2, OfLcomp958_c0_seq1

4. Methionine adenosyltransferase
Equation: L-Met + ATP + H2O → AdoMet + Pi + PPi
Takes place in: cytosol
Catalyst: Homologues of S-adenosylmethionine synthetase (LOC_OS05G04510.1), methionine adenosyltransferase activity (EC 2.5.1.6)
Where:
  L-Met = L-methionine zwitterion
  AdoMet = S-adenosyl-L-methionine zwitterion
  Homologues of S-adenosylmethionine synthetase (LOC_OS05G04510.1) = any of OfLcomp12874_c1_seq1, OfLcomp66667_c0_seq1, OfLcomp12874_c1_seq2, OfLcomp719_c0_seq3, OfLcomp719_c0_seq1, OfLcomp32635_c0_seq1, OfLcomp719_c0_seq2
Follows, from another pathway: 5-methyltetrahydropteroyltriglutamate--homocysteine S-methyltransferase (in S-adenosyl-L-methionine cycle)

Genes (12): OfLcomp12874_c1_seq1, OfLcomp12874_c1_seq2, OfLcomp2532_c2_seq1, OfLcomp2532_c2_seq2, OfLcomp32635_c0_seq1, OfLcomp66667_c0_seq1, OfLcomp6753_c0_seq1, OfLcomp719_c0_seq1, OfLcomp719_c0_seq2, OfLcomp719_c0_seq3, OfLcomp958_c0_seq1, OfLcomp958_c0_seq2